Organism: Hyphomonas beringensis. Proteins placed by automatic annotation (unreviewed entries).

Member: ethanolamine ammonia-lyase (EC 4.3.1.7). Genes: eutC (HY29_17820, A0A062U582), eutB (HY29_17825, A0A062U8G8)
  ethanolamine = acetaldehyde + NH4(+) [RHEA:15313]

Pathway: ethanolamine degradation (amine and polyamine degradation) in Hyphomonas beringensis.
